Organism: Gallus gallus

Inferred computationally, by protein orthology, from the curated human pathway; names of forms and residue numbers follow that pathway's proteins.

Steps in order:

Step 1. Cleavage of the signal peptide of Preproghrelin
Equation: GHRL(1-116) → GHRL(24-116)
Location: endoplasmic reticulum lumen
Catalysed by: Signal Peptidase [endoplasmic reticulum membrane], serine-type endopeptidase activity (EC 3.4.21.-)
Where:
  Signal Peptidase = complex of SPCS3, SPCS1, SEC11C, SEC11A, Ghost homologue of SPCS2
References, PMID: 19280057, 18396350
Next: step 3, step 2

Step 2. Ghrelin O-acyltransferase octanoylates Proghrelin
Equation: octanoic acid + GHRL(24-117) → O-octanoyl-L-serine-GHRL-1(24-117)
Location: endoplasmic reticulum lumen
Catalysed by: MBOAT4 [endoplasmic reticulum membrane], obsolete O-acyltransferase activity (EC 2.3.1)
Where:
  O-octanoyl-L-serine-GHRL-1(24-117): with O-octanoyl-L-serine at 26
References, PMID: 19628676, 18443287, 19280057, 18396350, 12414809
Next: step 4

Step 3. Ghrelin O-acyltransferase decanoylates Proghrelin
Equation: GHRL(24-117) + DECA → DecS-GHRL-1(24-117)
Location: endoplasmic reticulum lumen
Catalysed by: MBOAT4 [endoplasmic reticulum membrane], obsolete O-acyltransferase activity (EC 2.3.1)
Where:
  DECA = decanoate
  DecS-GHRL-1(24-117): with O-decanoyl-L-serine at 26
References, PMID: 19628676, 18443287, 19280057, 18396350, 12414809
Next: step 4

Step 4. PCSK1 hydrolyzes acyl Proghrelin to acyl Ghrelin
Equation: DecS-GHRL-1(24-117) → GHRL(52-117) + DecS-GHRL-1(24-50)
Location: secretory granule lumen
Catalysed by: PC1:calcium cofactor, serine-type endopeptidase activity (EC 3.4.21.-)
Where:
  DecS-GHRL-1(24-50): with O-decanoyl-L-serine at 26
  PC1:calcium cofactor = complex of Ca2+, PCSK1
References, PMID: 19628676, 19280057, 18396350
Next: step 5

Step 5. Acyl Ghrelin and C-Ghrelin are secreted
Equation: GHRL(52-117) [secretory granule lumen] + DecS-GHRL-1(24-50) [secretory granule lumen] → DecS-GHRL-1(24-50) [extracellular region] + GHRL(52-117) [extracellular region]
Positive regulators: IGF1 [extracellular region]
Negative regulators: GCG(53-81) [extracellular region] | FAs [extracellular region] | Insulin [extracellular region] | GH1 [extracellular region] | Glc [extracellular region]
Where:
  FAs = fatty acid
  Insulin = complex of 4xHC-INS(90-110), 2xHC-INS(25-54)
  4xHC-INS(90-110): with L-cystine (cross-link) at 95, L-cystine (cross-link) at 109, L-cystine (cross-link) at 96
  2xHC-INS(25-54): with L-cystine (cross-link) at 31, L-cystine (cross-link) at 43
  Glc = D-glucopyranose
References, PMID: 14599721, 11600536, 11089560, 12553549, 19280057, 18396350, 17595255, 12354137, 11756331, 15126574
Next: step 7, step 6

Step 6. Butyrylcholinesterase hydrolyzes acyl Ghrelin
Equation: DecS-GHRL-1(24-50) → GHRL(24-50)
Location: extracellular region
Catalysed by: BCHE, hydrolase activity, acting on ester bonds (EC 3.1)
References, PMID: 15256494, 19280057, 18396350, 17289852

Step 7. Platelet-activating factor acetylhydrolase (PLA2G7) hydrolyzes acyl Ghrelin
Equation: DecS-GHRL-1(24-50) → GHRL(24-50)
Location: extracellular region
Catalysed by: PLA2G7, hydrolase activity, acting on ester bonds (EC 3.1)
References, PMID: 19280057, 18396350, 17289852

Genes (13): BCHE, GCG, GH, GHRL, IGF1, INS, MBOAT4, PCSK1, PLA2G7, SEC11A, SEC11C, SPCS1, SPCS3

These steps make up the pathway: Synthesis, secretion, and deacylation of Ghrelin
Reactome R-GGA-422085; GO: peptide hormone processing (GO:0016486)

Parent pathway: Peptide hormone metabolism

References, PMID: 19280057, 18396350